Valine, leucine and isoleucine degradation in Mycobacterium nebraskense
Subsystem of 244292.6 (emmamglass/ProbioticsAndWomensHealth), a genome-scale metabolic model of Mycobacterium nebraskense. It holds 21 reactions and 165 genes.
The model file names no subsystems; reactions are grouped by the subsystem or pathway that their identifiers have in BiGG, VMH, KEGG or MetaCyc, so a group may be only a fragment of its pathway.
Gene identifiers with a prefix, such as mye:AB431_01850, appear to be sequence matches in KEGG and can belong to other species.

1. (S)-3-Hydroxyisobutyryl-CoA hydro-lyase (rxn02949_c), EC 4.2.1.17
   Methacrylyl-CoA + H2O <=> (S)-3-Hydroxyisobutyryl-CoA  (cytosol)
   Genes: mye:AB431_01850 or mvq:MYVA_4022 or mrh:MycrhN_4172 or mit:OCO_35170 or myo:OEM_14500 or mchi:AN480_19710 or mia:OCU_33550 or psuu:Psuf_059200 or mmal:CKJ54_04445 or mav:MAV_2558 or mav:MAV_4499 or dex:HWD60_13890 or mav:MAV_0247 or mpa:MAP_1486c or mia:OCU_08540 or mav:MAV_2551 or mav:MAV_1283 or mia:OCU_13210 or mchi:AN480_18040 or mmal:CKJ54_02520 or mia:OCU_13250 or god:GKZ92_03765 or sok:D0B54_16600 or mav:MAV_4951 or mao:MAP4_4227 or mit:OCO_28130 or mavi:RC58_16325 or mit:OCO_09560 or mcht:MCHIJ_42380 or mpa:MAP_4136 or mpa:MAP_0683 or myo:OEM_11110 or mpa:MAP_3949c or mit:OCO_13830 or brl:BZG35_17530 or mmal:CKJ54_17920 or mchi:AN480_04935 or mit:OCO_31590 or mhad:B586_03625 or mfj:MFLOJ_41210 or myo:OEM_11120 or mxe:MYXE_24720 or mav:MAV_2954 or mfj:MFLOJ_05350 or mcb:Mycch_5592 or mia:OCU_17660 or spkc:KC8_16445 or fal:FRAAL4766

2. Unsaturated Acyl-Coa Hydratase (rxn37861_c), EC 4.2.1.17
   2-methyl-3-hydroxy-butyryl-CoA <=> Tiglyl-CoA + H2O  (cytosol)
   Genes: mye:AB431_01850 or mvq:MYVA_4022 or mrh:MycrhN_4172 or mit:OCO_35170 or myo:OEM_14500 or mchi:AN480_19710 or mia:OCU_33550 or psuu:Psuf_059200 or mmal:CKJ54_04445 or mav:MAV_2558 or mav:MAV_4499 or dex:HWD60_13890 or mav:MAV_0247 or mpa:MAP_1486c or mia:OCU_08540 or mav:MAV_2551 or mav:MAV_1283 or mia:OCU_13210 or mchi:AN480_18040 or mmal:CKJ54_02520 or mia:OCU_13250 or god:GKZ92_03765 or sok:D0B54_16600 or mav:MAV_4951 or mao:MAP4_4227 or mit:OCO_28130 or mavi:RC58_16325 or mit:OCO_09560 or mcht:MCHIJ_42380 or mpa:MAP_4136 or mpa:MAP_0683 or myo:OEM_11110 or mpa:MAP_3949c or mit:OCO_13830 or brl:BZG35_17530 or mmal:CKJ54_17920 or mchi:AN480_04935 or mit:OCO_31590 or mhad:B586_03625 or mfj:MFLOJ_41210 or myo:OEM_11120 or mxe:MYXE_24720 or mav:MAV_2954 or mfj:MFLOJ_05350 or mcb:Mycch_5592 or mia:OCU_17660 or spkc:KC8_16445 or fal:FRAAL4766

3. 3-Hydroxy-2-methylpropanoate:NAD+ oxidoreductase (rxn35544_c), EC 1.1.1.31, 1.1.1.35
   (2R)-3-hydroxy-2-methylpropanoate + NAD <=> (2S)-2-methyl-3-oxopropanoate + NADH + H+  (cytosol)
   Genes: blut:EW640_11700 or mpa:MAP_0604 or mia:OCU_08540 or bpm:BURPS1710b_0030 or mit:OCO_07830 or mcb:Mycch_0903 or amn:RAM_36860 or mmi:MMAR_1077

4. Methylmalonate-Semialdehyde Dehydrogenase (Acylating) (rxn35548_c), EC 1.2.1.27
   NAD + CoA + (2S)-2-methyl-3-oxopropanoate <=> NADH + CO2 + Propionyl-CoA  (cytosol)
   Genes: lpil:LIP_2868 or mav:MAV_2521 or mshg:MSG_00966

5. Acetyl-Coa C-Acyltransferase (rxn33120_c), EC 2.3.1.16, 2.3.1.9
   2-Methylacetoacetyl-CoA + CoA <=> Acetyl-CoA + Propionyl-CoA  (cytosol)
   Genes: mchi:AN480_10865 or mmal:CKJ54_05750 or mxe:MYXE_09880 or tsv:DSM104635_03035 or mia:OCU_07750 or mcb:Mycch_5590 or mav:MAV_3681 or mit:OCO_40490 or mao:MAP4_3178

6. Propionyl-Coa Carboxylase (rxn20619_c), EC 6.4.1.3
   ATP + Propionyl-CoA + H2CO3 => D-methylmalonyl-CoA + ADP + Phosphate + H+  (cytosol)
   Genes: mmae:MMARE11_12190 or rbm:TEF_07015 or mkn:MKAN_08890 or mmal:CKJ54_09715 or mmm:W7S_07365 or mit:OCO_41170 or cdh:CDB402_2049

7. Methylmalonyl-Coa Epimerase (rxn01996_c), EC 5.1.99.1
   L-methylmalonyl-CoA <=> D-methylmalonyl-CoA  (cytosol)
   Genes: mchi:AN480_12330 or mpa:MAP_2437 or sphc:CVN68_02365

8. Isovaleryl-Coa Dehydrogenase (rxn27956_c), EC 1.3.8.4, 1.3.99.10, 1.3.99.3
   Isovaleryl-CoA + FAD <=> FADH2 + Dimethylacryloyl-CoA  (cytosol)
   Genes: mfj:MFLOJ_32460 or mit:OCO_48520 or rpa:RPA1236 or mit:OCO_13330 or rpa:RPA4798 or dit:C3V38_08715 or mkn:MKAN_13895 or rpc:RPC_2197 or mmal:CKJ54_18420 or rpe:RPE_3823 or rca:Rcas_1889 or rme:Rmet_0845 or mav:MAV_2561 or mcb:Mycch_5593 or rin:ACS15_4403 or mdr:MDOR_39540 or mshg:MSG_00313 or mmm:W7S_13900 or mit:OCO_13880 or psee:FRP1_20730 or fre:Franean1_4497 or eke:EK0264_09235 or mste:MSTE_01961 or rpt:Rpal_1908 or mit:OCO_02270 or rpa:RPA1708 or mvq:MYVA_3722 or paut:Pdca_33090 or bbet:F8237_09150 or mfj:MFLOJ_18510 or bbt:BBta_7534 or mav:MAV_2593 or myo:OEM_p100200 or mav:MAV_1091 or mhad:B586_16330 or bsd:BLASA_3566 or sand:H3309_14440 or psey:GU243_03785 or mit:OCO_07720 or mmal:CKJ54_00695 or rpa:RPA1709 or cuh:BJN34_31060 or fal:FRAAL2621 or gbi:PG2T_12580 or mtuc:J113_21320 or mid:MIP_00040 or rha:RHA1_ro10306 or rpa:RPA1710 or mmi:MMAR_3982 or rpb:RPB_1238 or mit:OCO_13430

9. Enoyl-Coa Hydratase, 3-Hydroxyisovaleryl-Coa Forming (rxn35541_c), EC 4.2.1.17
   Dimethylacryloyl-CoA + H2O <=> 3-Hydroxyisovaleryl-CoA  (cytosol)
   Genes: mye:AB431_01850 or mvq:MYVA_4022 or mrh:MycrhN_4172 or mit:OCO_35170 or myo:OEM_14500 or mchi:AN480_19710 or mia:OCU_33550 or psuu:Psuf_059200 or mmal:CKJ54_04445 or mav:MAV_2558 or mav:MAV_4499 or dex:HWD60_13890 or mav:MAV_0247 or mpa:MAP_1486c or mia:OCU_08540 or mav:MAV_2551 or mav:MAV_1283 or mia:OCU_13210 or mchi:AN480_18040 or mmal:CKJ54_02520 or mia:OCU_13250 or god:GKZ92_03765 or sok:D0B54_16600 or mav:MAV_4951 or mao:MAP4_4227 or mit:OCO_28130 or mavi:RC58_16325 or mit:OCO_09560 or mcht:MCHIJ_42380 or mpa:MAP_4136 or mpa:MAP_0683 or myo:OEM_11110 or mpa:MAP_3949c or mit:OCO_13830 or brl:BZG35_17530 or mmal:CKJ54_17920 or mchi:AN480_04935 or mit:OCO_31590 or mhad:B586_03625 or mfj:MFLOJ_41210 or myo:OEM_11120 or mxe:MYXE_24720 or mav:MAV_2954 or mfj:MFLOJ_05350 or mcb:Mycch_5592 or mia:OCU_17660 or spkc:KC8_16445 or fal:FRAAL4766

10. Beta-Methylcrotonyl-Coa Carboxylase (rxn27997_c), EC 6.4.1.4
   ATP + H2CO3 + Dimethylacryloyl-CoA => 3-Methylglutaconyl-CoA + ADP + Phosphate + H+  (cytosol)
   Genes: pbf:CFX0092_A2467 or mfj:MFLOJ_51810

11. L-3-Amino-isobutanoate:2-oxoglutarate aminotransferase (rxn02926_c), EC 2.6.1.22
   L-3-Amino-isobutyrate + 2-Oxoglutarate <=> L-Glutamate + 3-Oxo-2-methylpropanoate  (cytosol)
   Genes: mav:MAV_3470

12. Valine Transaminase (rxn38055_c), EC 2.6.1.42, 2.6.1.6
   2-Oxoglutarate + L-Valine <=> L-Glutamate + 3-Methyl-2-oxobutanoate  (cytosol)
   Genes: mit:OCO_22300

13. Isoleucine Transaminase (rxn38053_c), EC 2.6.1.42
   L-Isoleucine + 2-Oxoglutarate <=> L-Glutamate + 3MOP  (cytosol)
   Genes: mit:OCO_22300

14. BRANCHED-CHAINAMINOTRANSFERLEU-RXN (rxn38054_c), EC 2.6.1.42, 2.6.1.6, 2.6.1.67
   L-Leucine + 2-Oxoglutarate <=> L-Glutamate + 4MOP  (cytosol)
   Genes: mit:OCO_22300

15. 3-methyl-2-oxobutanoate dehydrogenase, 4-Methyl-2-oxopentanoate transforming (rxn35554_c), EC 1.2.4.4
   4MOP + TPP + H+ <=> 3-Methyl-1-hydroxybutyl-TPP + CO2  (cytosol)
   Genes: app:CAP2UW1_1243 or sfc:Spiaf_2502 or mrh:MycrhN_0137

16. 3-methyl-2-oxobutanoate dehydrogenase, 3-Methyl-2-oxopentanoate transforming (rxn35553_c), EC 1.2.4.4
   3MOP + TPP + H+ <=> 2-Methyl-1-hydroxybutyl-TPP + CO2  (cytosol)
   Genes: app:CAP2UW1_1243 or sfc:Spiaf_2502 or mrh:MycrhN_0137

17. 3-methyl-2-oxobutanoate dehydrogenase (rxn35549_c), EC 1.2.4.4
   TPP + H+ + 3-Methyl-2-oxobutanoate <=> CO2 + 2-Methyl-1-hydroxypropyl-TPP  (cytosol)
   Genes: app:CAP2UW1_1243 or sfc:Spiaf_2502 or mrh:MycrhN_0137

18. 3-methyl-2-oxobutanoate dehydrogenase, 2-Methyl-1-hydroxypropyl-ThPP transforming (rxn35551_c), EC 1.2.4.4
   2-Methyl-1-hydroxypropyl-TPP + Lipoamide <=> TPP + S-(2-Methylpropionyl)-dihydrolipoamide  (cytosol)
   Genes: app:CAP2UW1_1243 or sfc:Spiaf_2502 or mrh:MycrhN_0137

19. (S)-Methylmalonate semialdehyde:NAD+ oxidoreductase (rxn32720_c), EC 1.2.1.3
   3-Oxo-2-methylpropanoate + H2O + NAD <=> Methylmalonate + NADH + 2 H+  (cytosol)
   Genes: myo:OEM_08170 or myv:G155_01255 or mhad:B586_17705 or mav:MAV_2647 or mav:MAV_1275 or sld:T261_0279 or mft:XA26_02710 or mpa:MAP_1658 or mmal:CKJ54_09500 or mao:MAP4_1485 or mia:OCU_13130 or mia:OCU_17300 or mxe:MYXE_11100 or psea:WY02_17810 or myn:MyAD_13535 or mav:MAV_2564 or mshg:MSG_00310 or myo:OEM_06140 or mid:MIP_07359 or myo:OEM_50510 or mir:OCQ_12480

20. (R)-Methylmalonyl-Coa Coa-Carbonylmutase (rxn20202_c), EC 5.4.99.2
   L-methylmalonyl-CoA <=> Succinyl-CoA  (cytosol)
   Genes: mfj:MFLOJ_42800 or lis:LIL_20263 or mnv:MNVI_10390 or mpa:MAP_1226 or myo:OEM_30480

21. (2S,3S)-3-hydroxy-2-methylbutanoyl-CoA:NAD+ oxidoreductase (rxn35545_c), EC 1.1.1.178, 1.1.1.35
   NAD + 2-methyl-3-hydroxy-butyryl-CoA <=> NADH + H+ + 2-Methylacetoacetyl-CoA  (cytosol)
   Genes: adi:B5T_03344 or bsj:UP17_03735 or mia:OCU_08540 or gpb:HDN1F_11030 or sale:EPH95_16455

Genes: mye:AB431_01850, mvq:MYVA_4022, mrh:MycrhN_4172, mit:OCO_35170, myo:OEM_14500, mchi:AN480_19710, mia:OCU_33550, psuu:Psuf_059200, mmal:CKJ54_04445, mav:MAV_2558, mav:MAV_4499, dex:HWD60_13890, mav:MAV_0247, mpa:MAP_1486c, mia:OCU_08540, mav:MAV_2551, mav:MAV_1283, mia:OCU_13210, mchi:AN480_18040, mmal:CKJ54_02520, mia:OCU_13250, god:GKZ92_03765, sok:D0B54_16600, mav:MAV_4951, mao:MAP4_4227, mit:OCO_28130, mavi:RC58_16325, mit:OCO_09560, mcht:MCHIJ_42380, mpa:MAP_4136, mpa:MAP_0683, myo:OEM_11110, mpa:MAP_3949c, mit:OCO_13830, brl:BZG35_17530, mmal:CKJ54_17920, mchi:AN480_04935, mit:OCO_31590, mhad:B586_03625, mfj:MFLOJ_41210, myo:OEM_11120, mxe:MYXE_24720, mav:MAV_2954, mfj:MFLOJ_05350, mcb:Mycch_5592, mia:OCU_17660, spkc:KC8_16445, fal:FRAAL4766, blut:EW640_11700, mpa:MAP_0604, bpm:BURPS1710b_0030, mit:OCO_07830, mcb:Mycch_0903, amn:RAM_36860, mmi:MMAR_1077, mfj:MFLOJ_32460, mit:OCO_48520, rpa:RPA1236, mit:OCO_13330, rpa:RPA4798, dit:C3V38_08715, mkn:MKAN_13895, rpc:RPC_2197, mmal:CKJ54_18420, rpe:RPE_3823, rca:Rcas_1889, rme:Rmet_0845, mav:MAV_2561, mcb:Mycch_5593, rin:ACS15_4403, mdr:MDOR_39540, mshg:MSG_00313, mmm:W7S_13900, mit:OCO_13880, psee:FRP1_20730, fre:Franean1_4497, eke:EK0264_09235, mste:MSTE_01961, rpt:Rpal_1908, mit:OCO_02270, rpa:RPA1708, mvq:MYVA_3722, paut:Pdca_33090, bbet:F8237_09150, mfj:MFLOJ_18510, bbt:BBta_7534, mav:MAV_2593, myo:OEM_p100200, mav:MAV_1091, mhad:B586_16330, bsd:BLASA_3566, sand:H3309_14440, psey:GU243_03785, mit:OCO_07720, mmal:CKJ54_00695, rpa:RPA1709, cuh:BJN34_31060, fal:FRAAL2621, gbi:PG2T_12580, mtuc:J113_21320, mid:MIP_00040, rha:RHA1_ro10306, rpa:RPA1710, mmi:MMAR_3982, rpb:RPB_1238, mit:OCO_13430, mchi:AN480_10865, mmal:CKJ54_05750, mxe:MYXE_09880, tsv:DSM104635_03035, mia:OCU_07750, mcb:Mycch_5590, mav:MAV_3681, mit:OCO_40490, mao:MAP4_3178, myo:OEM_08170, myv:G155_01255, mhad:B586_17705, mav:MAV_2647, mav:MAV_1275, sld:T261_0279, mft:XA26_02710, mpa:MAP_1658, mmal:CKJ54_09500, mao:MAP4_1485, mia:OCU_13130, mia:OCU_17300, mxe:MYXE_11100, psea:WY02_17810, myn:MyAD_13535, mav:MAV_2564, mshg:MSG_00310, myo:OEM_06140, mid:MIP_07359, myo:OEM_50510, mir:OCQ_12480, mav:MAV_3470, pbf:CFX0092_A2467, mfj:MFLOJ_51810, mfj:MFLOJ_42800, lis:LIL_20263, mnv:MNVI_10390, mpa:MAP_1226, myo:OEM_30480, mmae:MMARE11_12190, rbm:TEF_07015, mkn:MKAN_08890, mmal:CKJ54_09715, mmm:W7S_07365, mit:OCO_41170, cdh:CDB402_2049, adi:B5T_03344, bsj:UP17_03735, gpb:HDN1F_11030, sale:EPH95_16455, lpil:LIP_2868, mav:MAV_2521, mshg:MSG_00966, mchi:AN480_12330, mpa:MAP_2437, sphc:CVN68_02365, app:CAP2UW1_1243, sfc:Spiaf_2502, mrh:MycrhN_0137, mit:OCO_22300